CTP biosynthesis via salvage pathway in Corchorus capsularis

Class: Pyrimidine metabolism. Proteins placed by automatic annotation (unreviewed entries).

Sub-pathway: CTP from cytidine
Step 1 of 3: uridine/cytidine kinase (EC 2.7.1.48). Genes: CCACVL1_11172 (A0A1R3IMJ5)
  uridine + ATP = UMP + ADP + H(+) [RHEA:16825]
  cytidine + ATP = CMP + ADP + H(+) [RHEA:24674]
Step 1 of 3: uridine/cytidine kinase (EC 2.7.1.48). Genes: CCACVL1_24902 (A0A1R3GMP7)
  cytidine + ATP = CMP + ADP + H(+) [RHEA:24674]
  uridine + ATP = UMP + ADP + H(+) [RHEA:16825]
